Ostreococcus tauri OTTH0595
===========================

Carbohydrate-active enzymes of this genome, by CAZy family (locus or protein name [GenBank protein]).
Taxonomy ID: 70448
Lineage: cellular organisms; Eukaryota; Viridiplantae; Chlorophyta; Mamiellophyceae; Mamiellales; Bathycoccaceae; Ostreococcus
Glycoside Hydrolases (GH) in 29 proteins; GlycosylTransferases (GT) in 66 proteins; Carbohydrate-Binding Modules (CBM) in 13 proteins

GH1 (1): Ot11g02270 [CAL55832.1]
GH2 (1): Ot07g03490 [CAL54622.1]
GH5 (5): Ot01g00930 [CAL50004.1]; Ot20g00120 [CAL56661.1]; Ot04g01830 [CAL51581.1]; Ot12g02510 [CAL57343.1]; Ot02g07200 [CAL52595.1]
GH13 (4): Ot16g00380 [CAL58037.1]; Ot07g02010 [CAL54474.1]; Ot10g00260 [CAL55983.1]; Ot12g00310 [CAL57130.1]
GH14 (2): Ot03g03190 (fragment) [CAL52970.1]; Ot02g06980 (possible fragment) [CAL52573.1]
GH16 (1): Ot17g02010 [CAL57928.1]
GH18 (1): Ot10g03210 [CAL56279.1]
GH31 (4): Ot04g02570 (probable fragment) [CAL51655.1]; Ot05g03140 [CAL54069.1]; Ot08g02780 (fragment) [CAL55016.1]; Ot08g03750 [CAL55113.1]
GH36 (1): Ot06g02500 [CAL53509.1]
GH37 (1): Ot05g04440 [CAL54199.1]
GH47 (2): Ot16g01030 [CAL58102.1]; Ot10g03020 (probable fragment) [CAL56260.1]
GH77 (2): Ot11g02300 + Ot11g02290 (two fragments) [CAL55834.1]; Ot02g05750 [CAL52450.1]
GT2 (6): Ot14g03080 [CAL57052.1]; Ot17g00840 [CAL57811.1]; Ot03g01570 [CAL52809.1]; Ot07g04460 [CAL54719.1]; Ot10g03320 [CAL56290.1]; Ot02g05690 [CAL52444.1]
GT4 (8): Ot15g01120 [CAL57531.1]; Ot17g01530 [CAL57880.1]; Ot03g04730 [CAL53124.1]; Ot07g02970 [CAL54570.1]; Ot09g00250 + Ot09g00220 [CAL55181.1]; Ot09g01810 [CAL55340.1]; Ot11g01480 [CAL55753.1]; Ot02g01680 [CAL52097.1]
GT5 (4): Ot16g02790 [CAL58277.1]; Ot06g03200 [CAL53579.1]; Ot06g03410 [CAL53601.1]; Ot13g01230 [CAL56451.1]
GT7 (1): Ot03g05650 [CAL53216.1]
GT20 (2): Ot01g02410 [CAL50152.1]; Ot12g02420 [CAL57334.1]
GT22 (4): Ot14g02910 [CAL57035.1]; Ot03g02310 (possible fragment) [CAL52883.1]; Ot04g01190 [CAL51517.1]; Ot06g00840 [CAL53343.1]
GT24 (1): Ot01g01510 [CAL50062.1]
GT31 (1): Ot19g00200 [CAL58330.1]
GT32 (1): Ot10g00870 [CAL56044.1]
GT33 (1): Ot16g02160 [CAL58215.1]
GT34 (2): Ot15g02050 [CAL57624.1]; Ot19g01240 [CAL58434.1]
GT35 (3): Ot04g02110 [CAL51609.1]; Ot11g00280 [CAL55633.1]; Ot11g01020 [CAL55707.1]
GT41 (2): Ot07g01190 [CAL54392.1]; Ot12g03020 [CAL57394.1]
GT48 (1): Ot07g01530 [CAL54426.1]
GT50 (1): Ot01g02860 [CAL50198.1]
GT58 (1): Ot17g01180 [CAL57845.1]
GT60 (1): Ot05g03170 [CAL54072.1]
GT64 (1): Ot13g02070 [CAL56535.1]
GT66 (1): Ot05g02940 [CAL54049.1]
GT71 (1): Ot01g04820 [CAL50396.1]
GT75 (1): Ot09g03960 [CAL55555.1]
GT76 (1): Ot02g05590 [CAL52434.1]
GT77 (5): Ot17g00950 [CAL57822.1]; Ot03g04870 [CAL53138.1]; Ot04g02460 [CAL51644.1]; Ot06g02170 [CAL53476.1]; Ot11g01770 [CAL55782.1]
GT95 (3): Ot17g00590 [CAL57786.1]; Ot12g01190 [CAL57210.1]; Ot09g01150 [CAL55274.1]
GT96 (2): Ot01g03590 [CAL50270.1]; Ot04g02500 [CAL51648.1]
GTnc (9): Ot19g00100 [CAL58320.1]; Ot10g02350 [CAL56192.1]; Ot11g01580 [CAL55763.1]; Ot13g00970 [CAL56425.1]; Ot02g06820 [CAL52557.1]; Ot02g07030 [CAL52578.1]; Ot05g04860 [CAL54241.1]; Ot01g01450 [CAL50056.1]; Ot01g00030 [CAL49914.1]
CBM20 (3): Ot06g02060 [CAL53465.1]; Ot08g01280 [CAL54867.1]; Ot10g00490 [CAL56006.1]
CBM41+CBM48+GH13 (1): Ot01g03030 [CAL50215.1]
CBM45 (1): Ot13g01510 [CAL56479.1]
CBM48 (1): Ot10g01900 [CAL56147.1]
CBM48+GH13 (3): Ot14g02550 [CAL57001.1]; Ot03g00840 [CAL52736.1]; Ot04g04110 [CAL51809.1]
CBM53+CBM53+GT5 (1): Ot13g01250 (OsttaSSIII-B) [CAL56453.1]
CBMnc+CBM53+GT5 (1): Ot16g01560 (OsttaSSIII-A) (fragment) [CAL58155.1]